2-methylcitrate cycle I in Chrysoparadoxa australica
Subsystem of phaeogem Chrysoparadoxa australica, a genome-scale metabolic model of Chrysoparadoxa australica. It holds 4 reactions and 11 genes.

- propanoyl-CoA + H2O + oxaloacetate ⇌ (2S,3S)-2-methylcitrate + CoA + H+ in the cytosol. 2-methylcitrate oxaloacetate-lyase, encoded by C_australica_Contig_54_25_1.
- (2S,3S)-2-methylcitrate ⇌ cis-2-methylaconitate + H2O in the cytosol. (2S,3S)-2-hydroxybutane-1,2,3-tricarboxylate hydro-lyase [(Z)-but-2-ene-1,2,3-tricarboxylate-forming], encoded by (C_australica_Contig_3795_1_1) or (C_australica_Contig_5299_1_1).
- (2R,3S)-2-methylisocitrate ⇌ cis-2-methylaconitate + H2O in the cytosol. 2-methylisocitrate dehydratase, encoded by (C_australica_Contig_5325_1_1) or (C_australica_Contig_17191_1_1) or (C_australica_Contig_6310_1_1).
- (2R,3S)-2-methylisocitrate ⇌ succinate + pyruvate in the cytosol. methylisocitrate lyase, encoded by (C_australica_Contig_78_22_1) or (C_australica_Contig_20891_1_1) or (C_australica_Contig_365_21_1) or (C_australica_Contig_13309_1_1 and C_australica_Contig_15421_1_1) or (C_australica_Contig_365_21_1 and C_australica_Contig_20891_1_1).